Type III secretion system in Nonlabens dokdonensis DSW-6

Genome GCF_000332115.1 (Bacteroidota); 1 of 37 orthologous groups present.

- YopM, Type III secretion system effector YopM, contains leucine-rich repeats (COG4886): DDD_RS03110 (WP_015361283.1, 1060 aa), DDD_RS09800 (WP_015362683.1, 519 aa)
Not found in this genome: FlgN (COG3418), MltE (COG0741), LcrH (COG6021), LcrQ (COG6030), SctA (COG6009), SctB (COG6010), SctD (COG6011), SctE (COG5613), SctF (COG6012), SctG (COG3126), SctI (COG6013), SctJ (COG4669), SctK (COG6014), SctL (COG1317), SctN (COG1157), SctO (COG6015), SctP (COG6016), SctQ (COG1886), SctR (COG4790), SctS (COG4794), SctT (COG4791), SctU (COG4792), SctV (COG4789), SctW (COG6017), SycN (COG6023), TyeA (COG6024), YlqH (COG2257), YopE (COG6025), YopH (COG5599), YopP (COG6026), YopR (COG6028), YopT (COG6029), YscB (COG6020), YscE (COG6019), YscG (COG6018), YscX (COG6022)
